CDP-diacylglycerol biosynthesis in Dokdonella immobilis

Class: Phospholipid metabolism. Proteins placed by automatic annotation (unreviewed entries).

Sub-pathway: CDP-diacylglycerol from sn-glycerol 3-phosphate
Step 1 of 3: glycerol-3-phosphate 1-O-acyltransferase (EC 2.3.1.15). Genes: plsB (SAMN05216289_102227, A0A1I4VLX1)
  sn-glycerol 3-phosphate + an acyl-CoA = a 1-acyl-sn-glycero-3-phosphate + CoA [RHEA:15325]
Step 2 of 3: 1-acylglycerol-3-phosphate O-acyltransferase (EC 2.3.1.51). Genes: SAMN05216289_10751 (A0A1I4X158)
  a 1-acyl-sn-glycero-3-phosphate + an acyl-CoA = a 1,2-diacyl-sn-glycero-3-phosphate + CoA [RHEA:19709]
Step 3 of 3: phosphatidate cytidylyltransferase (EC 2.7.7.41). Genes: SAMN05216289_12525 (A0A1I4ZEN1)
  a 1,2-diacyl-sn-glycero-3-phosphate + CTP + H(+) = a CDP-1,2-diacyl-sn-glycerol + diphosphate [RHEA:16229]
